Respiration in Hafnia alvei HUMV 5920
Subsystem of AGORA2 Hafnia alvei HUMV 5920, a genome-scale metabolic model of Hafnia alvei HUMV 5920, version 2.01. It holds 28 reactions and 11 genes.
Reactions are grouped by the subsystem they have in other AGORA2 strains.

1. ATP synthase (four protons for one ATP), periplasmatic
   ADP [cytoplasm] + 4 H+ [periplasm] + phosphate [cytoplasm] => ATP [cytoplasm] + H2O [cytoplasm] + 3 H+ [cytoplasm]

2. cytochrome oxidase bd (ubiquinol-8: 2 protons), periplasmatic
   2 H+ [cytoplasm] + 0.5 O2 [cytoplasm] + Ubiquinol-8 [cytoplasm] => H2O [cytoplasm] + 2 H+ [periplasm] + Ubiquinone-8 [cytoplasm]

3. formate dehydrogenase (quinone-8: 2 protons), periplasmatic
   Formate [cytoplasm] + 3 H+ [cytoplasm] + Ubiquinone-8 [cytoplasm] => CO2 [cytoplasm] + 2 H+ [periplasm] + Ubiquinol-8 [cytoplasm]

4. FMNH2-dependent monooxygenase, EC 1.14.14.5
   Reduced FMN + Isethionic acid + O2 => FMN + glycolaldehyde + H2O + H+ + Sulfite  (cytoplasm)
   Genes: Hafnia_alvei_HUMV_5920__.RAST.CDS.3506

5. FMNH2-dependent monooxygenase (methanesulfonate), EC 1.14.14.34, 1.14.14.5, 1.14.14.
   Reduced FMN + methanesulfonate + O2 => formaldehyde + FMN + H2O + H+ + Sulfite  (cytoplasm)
   Genes: Hafnia_alvei_HUMV_5920__.RAST.CDS.3506

6. FMNH2-dependent monooxygenase (ethanesulfonate)
   ethanesulfonate + Reduced FMN + O2 => Acetaldehyde + FMN + H2O + H+ + Sulfite  (cytoplasm)
   Genes: Hafnia_alvei_HUMV_5920__.RAST.CDS.3506

7. FMNH2-dependent monooxygenase (butanesulfonate), EC 1.14.14.5
   butanesulfonate + Reduced FMN + O2 => Butanal + FMN + H2O + H+ + Sulfite  (cytoplasm)
   Genes: Hafnia_alvei_HUMV_5920__.RAST.CDS.3506

8. FMN-dependent monooxygenase (hexanesulfonate)
   Reduced FMN + hexanesulfonate + O2 => FMN + H2O + H+ + hexanal + Sulfite  (cytoplasm)
   Genes: Hafnia_alvei_HUMV_5920__.RAST.CDS.3506

9. FMNH2-dependent monooxygenase (sulfoacetate)
   Reduced FMN + O2 + sulfoacetate => FMN + glyoxylate + H2O + H+ + Sulfite  (cytoplasm)
   Genes: Hafnia_alvei_HUMV_5920__.RAST.CDS.3506

10. frdo, EC 1.18.1.2
   Reduced ferredoxin + NADP+ => Oxidized ferredoxin + H+ + NADPH  (cytoplasm)
   Genes: Hafnia_alvei_HUMV_5920__.RAST.CDS.1261

11. hydrogenase (ubiquinone-8: 2 protons), periplasmatic
   Hydrogen [cytoplasm] + 2 H+ [cytoplasm] + Ubiquinone-8 [cytoplasm] => 2 H+ [periplasm] + Ubiquinol-8 [cytoplasm]

12. NADH dehydrogenase (ubiquinone-8 ), EC 1.6.5.3
   H+ + NADH + Ubiquinone-8 => NAD+ + Ubiquinol-8  (cytoplasm)
   Genes: Hafnia_alvei_HUMV_5920__.RAST.CDS.386 or Hafnia_alvei_HUMV_5920__.RAST.CDS.3081

13. NADH dehydrogenase (ubiquinone-8 & 3.5 protons), periplasmatic
   4.5 H+ [cytoplasm] + NADH [cytoplasm] + Ubiquinone-8 [cytoplasm] => 3.5 H+ [periplasm] + NAD+ [cytoplasm] + Ubiquinol-8 [cytoplasm]

14. Nitrate reductase (Ubiquinol-8), periplasmatic
   2 H+ [cytoplasm] + Nitrate [cytoplasm] + Ubiquinol-8 [cytoplasm] => H2O [cytoplasm] + 2 H+ [periplasm] + Nitrite [cytoplasm] + Ubiquinone-8 [cytoplasm]

15. nitrite Reductase (NADH), EC 1.7.1.15
   5 H+ + 3 NADH + Nitrite => 2 H2O + 3 NAD+ + Ammonium  (cytoplasm)
   Genes: Hafnia_alvei_HUMV_5920__.RAST.CDS.1686 and Hafnia_alvei_HUMV_5920__.RAST.CDS.1687 and unknown gene

16. Nitrite reductase (NADP), EC 1.7.1.4
   5 H+ + 3 NADPH + Nitrite => 2 H2O + 3 NADP+ + Ammonium  (cytoplasm)
   Genes: Hafnia_alvei_HUMV_5920__.RAST.CDS.1687 or Hafnia_alvei_HUMV_5920__.RAST.CDS.1686

17. cytochrome oxidase bd (menaquinol-8: 2 protons), periplasmatic
   2 H+ [cytoplasm] + Menaquinol 8 [cytoplasm] + 0.5 O2 [cytoplasm] => H2O [cytoplasm] + 2 H+ [periplasm] + Menaquinone 8 [cytoplasm]

18. Hydrogenase (menaquinone8: 2 protons), periplasmatic
   Hydrogen [cytoplasm] + 2 H+ [cytoplasm] + Menaquinone 8 [cytoplasm] => 2 H+ [periplasm] + Menaquinol 8 [cytoplasm]

19. Dimethyl sulfoxide reductase (Menaquinol 8), EC 1.8.5.3
   Dimethyl sulfoxide + Menaquinol 8 => Dimethyl sulfide + H2O + Menaquinone 8  (cytoplasm)
   Genes: Hafnia_alvei_HUMV_5920__.RAST.CDS.4145 and Hafnia_alvei_HUMV_5920__.RAST.CDS.4147 and Hafnia_alvei_HUMV_5920__.RAST.CDS.4146

20. NADH dehydrogenase (menaquinone-8 & 0 protons), EC 1.6.5.3
   H+ + Menaquinone 8 + NADH => Menaquinol 8 + NAD+  (cytoplasm)
   Genes: Hafnia_alvei_HUMV_5920__.RAST.CDS.3081 or Hafnia_alvei_HUMV_5920__.RAST.CDS.386

21. Nitrate reductase (Menaquinol-8), periplasmatic
   2 H+ [cytoplasm] + Menaquinol 8 [cytoplasm] + Nitrate [cytoplasm] => H2O [cytoplasm] + 2 H+ [periplasm] + Menaquinone 8 [cytoplasm] + Nitrite [cytoplasm]

22. Trimethylamine N-oxide reductase (menaquinol 8), EC 1.6.6.9
   H+ + Menaquinol 8 + Trimethylamine N-oxide => H2O + Menaquinone 8 + trimethylamine  (cytoplasm)
   Genes: Hafnia_alvei_HUMV_5920__.RAST.CDS.4145 and Hafnia_alvei_HUMV_5920__.RAST.CDS.4147 and Hafnia_alvei_HUMV_5920__.RAST.CDS.4146

23. Trimethylamine N-oxide reductase menaquinol 8 (extracellular) irreversible, periplasmatic
   H+ [periplasm] + Menaquinol 8 [cytoplasm] + Trimethylamine N-oxide [periplasm] => H2O [periplasm] + Menaquinone 8 [cytoplasm] + trimethylamine [periplasm]

24. Trimethylamine N-oxide reductase demethylmenaquinol 8 (extracellular), periplasmatic
   2-Demethylmenaquinol 8 [cytoplasm] + H+ [periplasm] + Trimethylamine N-oxide [periplasm] <=> 2-Demethylmenaquinone 8 [cytoplasm] + H2O [periplasm] + trimethylamine [periplasm]

25. Hydrogenase (Demethylmenaquinone-8: 2 protons), EC 1.12.99.6
   2-Demethylmenaquinone 8 + Hydrogen => 2-Demethylmenaquinol 8  (cytoplasm)
   Genes: Hafnia_alvei_HUMV_5920__.RAST.CDS.2811 and Hafnia_alvei_HUMV_5920__.RAST.CDS.2808

26. Dimethyl sulfoxide reductase (Demethylmenaquinol 8), EC 1.8.5.3
   2-Demethylmenaquinol 8 + Dimethyl sulfoxide => 2-Demethylmenaquinone 8 + Dimethyl sulfide + H2O  (cytoplasm)
   Genes: Hafnia_alvei_HUMV_5920__.RAST.CDS.4146 and Hafnia_alvei_HUMV_5920__.RAST.CDS.4145 and Hafnia_alvei_HUMV_5920__.RAST.CDS.4147

27. NADH dehydrogenase (demethylmenaquinone-8 & 0 protons), EC 1.6.5.3
   2-Demethylmenaquinone 8 + H+ + NADH => 2-Demethylmenaquinol 8 + NAD+  (cytoplasm)
   Genes: Hafnia_alvei_HUMV_5920__.RAST.CDS.386 or Hafnia_alvei_HUMV_5920__.RAST.CDS.3081

28. Trimethylamine N-oxide reductase (demethylmenaquinol 8), EC 1.6.6.9
   2-Demethylmenaquinol 8 + H+ + Trimethylamine N-oxide => 2-Demethylmenaquinone 8 + H2O + trimethylamine  (cytoplasm)
   Genes: Hafnia_alvei_HUMV_5920__.RAST.CDS.4146 and Hafnia_alvei_HUMV_5920__.RAST.CDS.4147 and Hafnia_alvei_HUMV_5920__.RAST.CDS.4145

Genes: Hafnia_alvei_HUMV_5920__.RAST.CDS.4145, Hafnia_alvei_HUMV_5920__.RAST.CDS.4147, Hafnia_alvei_HUMV_5920__.RAST.CDS.4146, Hafnia_alvei_HUMV_5920__.RAST.CDS.3506, Hafnia_alvei_HUMV_5920__.RAST.CDS.1261, Hafnia_alvei_HUMV_5920__.RAST.CDS.2811, Hafnia_alvei_HUMV_5920__.RAST.CDS.2808, Hafnia_alvei_HUMV_5920__.RAST.CDS.3081, Hafnia_alvei_HUMV_5920__.RAST.CDS.386, Hafnia_alvei_HUMV_5920__.RAST.CDS.1686, Hafnia_alvei_HUMV_5920__.RAST.CDS.1687